Monobactam biosynthesis - Denitratisoma oestradiolicum
KEGG pathway doe00261
Organism: Denitratisoma oestradiolicum (Prokaryotes > Bacteria > Betaproteobacteria > Denitratisoma)
Projected from a reference pathway through KEGG orthologs, so not all of it need apply to this organism.
Class: Metabolism > Biosynthesis of other secondary metabolites

Monobactams are beta-lactam antibiotics containing a monocyclic beta-lactam nucleus, which is structurally different from penicillin and cephalosporin core structures with another fused ring. This diagram shows biosynthesis of nocardicin A, a naturally occurring monobactam, via the pentapeptide formed by condensation of L-4-hydroxyphenylglycine (L-pHPG), L-arginine and L-serine. Other naturally occurring monobactams are also shown but the biosynthetic pathway is not yet fully characterized. Sulfazecin and other 3-aminomonobactamic acid derivatives are derived from serine or threonine, and tabtoxinine-beta-lactam is a phytotoxin. Aztreonam, a synthetic monobactam originally isolated as SQ 26,180 from Chromobacterium violaceum, is the first clinically used monobactam.

## Reactions
  L-Aspartate => 4-Phospho-L-aspartate. ATP + L-Aspartate <=> ADP + 4-Phospho-L-aspartate (R00480, EC 2.7.2.4). Catalysed by aspartate kinase: lysC (DENOEST_2505).
  Sulfate => Adenylyl sulfate. ATP + Sulfate <=> Diphosphate + Adenylyl sulfate (R00529, EC 2.7.7.4). Catalysed by bifunctional enzyme CysN/CysC: nodQ (DENOEST_2561); sulfate adenylyltransferase subunit 2: cysD (DENOEST_2560).
  Pyruvate + L-Aspartate 4-semialdehyde => (2S,4S)-4-Hydroxy-2,3,4,5-tetrahydrodipicolinate. L-Aspartate 4-semialdehyde + Pyruvate <=> (2S,4S)-4-Hydroxy-2,3,4,5-tetrahydrodipicolinate + H2O (R10147, EC 4.3.3.7). Catalysed by 4-hydroxy-tetrahydrodipicolinate synthase: dapA (DENOEST_1315).
  (2S,4S)-4-Hydroxy-2,3,4,5-tetrahydrodipicolinate => 2,3,4,5-Tetrahydrodipicolinate. 2,3,4,5-Tetrahydrodipicolinate + NAD+ + H2O <=> (2S,4S)-4-Hydroxy-2,3,4,5-tetrahydrodipicolinate + NADH + H+ (R04198, EC 1.17.1.8). Catalysed by 4-hydroxy-tetrahydrodipicolinate reductase: dapB (DENOEST_2338).
  (2S,4S)-4-Hydroxy-2,3,4,5-tetrahydrodipicolinate => 2,3,4,5-Tetrahydrodipicolinate. 2,3,4,5-Tetrahydrodipicolinate + NADP+ + H2O <=> (2S,4S)-4-Hydroxy-2,3,4,5-tetrahydrodipicolinate + NADPH + H+ (R04199, EC 1.17.1.8). Catalysed by 4-hydroxy-tetrahydrodipicolinate reductase: dapB.

## Other genes on the map
  asd (DENOEST_0740): aspartate-semialdehyde dehydrogenase, NAD(P)-binding [K00133; EC 1.2.1.11]
